Organism: Coffea canephora
Source: MapMan bin assignment (PLAZA 5.0)

Genes assigned to this bin (1):
- Cc06_g11550

MapMan bin: Protein biosynthesis > organelle machinery > mitochondrial ribosome > small ribosomal subunit proteome > component mtRPS16
Identifier: 17.7.1.2.14
Parent bin: Protein biosynthesis > organelle machinery > mitochondrial ribosome > small ribosomal subunit proteome
